O-Antigen nucleotide sugar biosynthesis - Arsenicicoccus sp. oral taxon 190
KEGG pathway ars00541
Organism: Arsenicicoccus sp. oral taxon 190 (Prokaryotes > Bacteria > Actinomycetota > Arsenicicoccus)
The steps and any description are KEGG's general ones. This genome's genes are matched to them by orthology.
Class: Metabolism > Glycan biosynthesis and metabolism

## GDP-L-Fuc biosynthesis, GDP-Man => GDP-L-Fuc (module M01016, complete in this genome)
Step 1: GDP-mannose => GDP-4-dehydro-6-deoxy-D-mannose. GDP-mannose <=> GDP-4-dehydro-6-deoxy-D-mannose + H2O (R00888, EC 4.2.1.47). Catalysed by GDPmannose 4,6-dehydratase: ADJ73_02955.
Step 2: GDP-4-dehydro-6-deoxy-D-mannose => GDP-L-fucose. GDP-L-fucose + NADP+ <=> GDP-4-dehydro-6-deoxy-D-mannose + NADPH + H+ (R05692, EC 1.1.1.271). Catalysed by GDP-L-fucose synthase: ADJ73_02950.

## Further reactions
* UDP-glucose => UDP-glucuronate. UDP-glucose + H2O + 2 NAD+ <=> UDP-glucuronate + 2 NADH + 2 H+ (R00286, EC 1.1.1.22). Catalysed by UDPglucose 6-dehydrogenase: ADJ73_00575.
* D-Glucose 1-phosphate <=> CDP-glucose. CTP + D-Glucose 1-phosphate <=> Diphosphate + CDP-glucose (R00956, EC 2.7.7.33). Catalysed by glucose-1-phosphate cytidylyltransferase: ADJ73_01640.
* UDP-N-acetyl-alpha-D-glucosamine => UDP-N-acetyl-2-amino-2-deoxy-D-glucuronate. UDP-N-acetyl-alpha-D-glucosamine + 2 NAD+ + H2O <=> UDP-N-acetyl-2-amino-2-deoxy-D-glucuronate + 2 NADH + 2 H+ (R00421, EC 1.1.1.136). Catalysed by UDP-N-acetyl-D-glucosamine dehydrogenase: ADJ73_09520.
* UDP-2-acetamido-3-amino-2,3-dideoxy-alpha-D-glucuronate => UDP-2,3-diacetamido-2,3-dideoxy-alpha-D-glucuronate. Acetyl-CoA + UDP-2-acetamido-3-amino-2,3-dideoxy-alpha-D-glucuronate <=> CoA + UDP-2,3-diacetamido-2,3-dideoxy-alpha-D-glucuronate (R10100, EC 2.3.1.201). Catalysed by UDP-2-acetamido-3-amino-2,3-dideoxy-glucuronate N-acetyltransferase: ADJ73_05375.
* dTDP-4-oxo-6-deoxy-D-glucose <=> dTDP-4-dehydro-beta-L-rhamnose (R06514, EC 5.1.3.13). Catalysed by dTDP-4-dehydrorhamnose 3,5-epimerase: ADJ73_01630.
* UDP-N-acetyl-alpha-D-glucosamine <=> UDP-N-acetyl-D-mannosamine (R00420, EC 5.1.3.14). Catalysed by UDP-N-acetylglucosamine 2-epimerase (non-hydrolysing): ADJ73_05335.
* D-Mannose 1-phosphate <=> GDP-mannose. GTP + D-Mannose 1-phosphate <=> Diphosphate + GDP-mannose (R00885, EC 2.7.7.13). Catalysed by mannose-1-phosphate guanylyltransferase: ADJ73_16280.
* D-Glucose 1-phosphate <=> UDP-glucose. UTP + D-Glucose 1-phosphate <=> Diphosphate + UDP-glucose (R00289, EC 2.7.7.9). Catalysed by UTP--glucose-1-phosphate uridylyltransferase: ADJ73_16305.
* N-Acetyl-alpha-D-glucosamine 1-phosphate => UDP-N-acetyl-alpha-D-glucosamine. UTP + N-Acetyl-alpha-D-glucosamine 1-phosphate <=> Diphosphate + UDP-N-acetyl-alpha-D-glucosamine (R00416, EC 2.7.7.23). Catalysed by bifunctional UDP-N-acetylglucosamine pyrophosphorylase / glucosamine-1-phosphate N-acetyltransferase: glmU (ADJ73_00600).

## Modules complete in this genome
* GDP-L-Fuc biosynthesis, GDP-Man => GDP-L-Fuc (M01016)
